A KEGG organism pathway
Organism: Thermoanaerobacter mathranii (Prokaryotes > Bacteria > Clostridia > Thermoanaerobacter)
Derived from the reference map by orthology, which does not show that the pathway is active here.

Reaction sequence 1
1. D-Glucuronate <=> D-Fructuronate (R01482, EC 5.3.1.12). Catalysed by glucuronate isomerase: Tmath_0237, Tmath_1721.
2. D-Fructuronate <=> D-Mannonate. D-Mannonate + NAD+ <=> D-Fructuronate + NADH + H+ (R02454, EC 1.1.1.57). Catalysed by fructuronate reductase: Tmath_0239, Tmath_1722.
3. D-Mannonate <=> 2-Dehydro-3-deoxy-D-gluconate. D-Mannonate <=> 2-Dehydro-3-deoxy-D-gluconate + H2O (R05606, EC 4.2.1.8). Catalysed by mannonate dehydratase: Tmath_0241.
4. 2-Dehydro-3-deoxy-D-gluconate <=> 2-Dehydro-3-deoxy-6-phospho-D-gluconate. ATP + 2-Dehydro-3-deoxy-D-gluconate <=> ADP + 2-Dehydro-3-deoxy-6-phospho-D-gluconate (R01541, EC 2.7.1.45). Catalysed by 2-dehydro-3-deoxygluconokinase: Tmath_0240.
5. 2-Dehydro-3-deoxy-6-phospho-D-gluconate <=> Pyruvate + D-Glyceraldehyde 3-phosphate. 2-Dehydro-3-deoxy-6-phospho-D-gluconate <=> D-Glyceraldehyde 3-phosphate + Pyruvate (R05605, EC 4.1.2.14). Catalysed by 2-dehydro-3-deoxyphosphogluconate aldolase / (4S)-4-hydroxy-2-oxoglutarate aldolase: Tmath_0219, Tmath_0227, Tmath_0238.

Further reactions
* D-Xylulose <=> D-Xylulose 5-phosphate. ATP + D-Xylulose <=> ADP + D-Xylulose 5-phosphate (R01639, EC 2.7.1.17). Catalysed by xylulokinase: Tmath_0234.
* D-Glucose 1-phosphate => UDP-glucose. UTP + D-Glucose 1-phosphate <=> Diphosphate + UDP-glucose (R00289, EC 2.7.7.9). Catalysed by UTP--glucose-1-phosphate uridylyltransferase: Tmath_0766, Tmath_0949.
* D-Galacturonate <=> D-Tagaturonate (R01983, EC 5.3.1.12). Catalysed by glucuronate isomerase: Tmath_0237, Tmath_1721.
* D-Altronate => 2-Dehydro-3-deoxy-D-gluconate. D-Altronate <=> 2-Dehydro-3-deoxy-D-gluconate + H2O (R01540, EC 4.2.1.7). Catalysed by altronate dehydratase small subunit: Tmath_0215; altronate dehydratase large subunit: Tmath_0216.
* 3-Dehydro-L-gulonate 6-phosphate => L-Xylulose 5-phosphate. 3-Dehydro-L-gulonate 6-phosphate + H+ <=> L-Xylulose 5-phosphate + CO2 (R07125, EC 4.1.1.85). Catalysed by 3-dehydro-L-gulonate-6-phosphate decarboxylase: Tmath_0344.
* D-Xylose <=> D-Xylulose (R01432, EC 5.3.1.5). Catalysed by xylose isomerase: Tmath_0233.
* D-Tagaturonate <=> D-Fructuronate (R11624, EC 5.1.2.7). Catalysed by tagaturonate epimerase: Tmath_1726.
* D-Ribulose 5-phosphate <=> D-Xylulose 5-phosphate (R01529, EC 5.1.3.1). Catalysed by ribulose-phosphate 3-epimerase: Tmath_0666, Tmath_1354.
* D-Ribulose <=> D-Ribulose 5-phosphate. ATP + D-Ribulose <=> ADP + D-Ribulose 5-phosphate (R01526, EC 2.7.1.16). Catalysed by L-ribulokinase: Tmath_1686.
* D-Ribulose 1-phosphate <=> Glycerone phosphate + Glycolaldehyde (R12696, EC 4.1.2.17). Catalysed by L-fuculose-phosphate aldolase: Tmath_1428.
* L-Arabinose <=> L-Ribulose (R01761, EC 5.3.1.4). Catalysed by L-arabinose isomerase: Tmath_1687.
* L-Ribulose <=> L-Ribulose 5-phosphate. ATP + L-Ribulose <=> ADP + L-Ribulose 5-phosphate (R02439, EC 2.7.1.16). Catalysed by L-ribulokinase: Tmath_1686.
* L-Ribulose 5-phosphate <=> L-Xylulose 5-phosphate (R03244, EC 5.1.3.22). Catalysed by L-ribulose-5-phosphate 3-epimerase: Tmath_0345.
* L-Ribulose 5-phosphate <=> D-Xylulose 5-phosphate (R05850, EC 5.1.3.4). Catalysed by L-ribulose-5-phosphate 4-epimerase: Tmath_0346, Tmath_1685.

The pathway described above: Pentose and glucuronate interconversions - Thermoanaerobacter mathranii
KEGG pathway tmt00040
Class: Metabolism > Carbohydrate metabolism

Modules complete in this genome
* Glucuronate degradation, glucuronate => pyruvate + glyceraldehyde-3P (M00061)
